MapMan bin: Cellular respiration > oxidative phosphorylation > NADH dehydrogenase complex > non-core modules > component NduFS6
Species: Citrus clementina
Database: MapMan bin assignment (PLAZA 5.0)
Identifier: 2.4.1.4.5
Parent bin: Cellular respiration > oxidative phosphorylation > NADH dehydrogenase complex > non-core modules

Genes assigned to this bin (1):
- LOC18046301 (NADH dehydrogenase [ubiquinone] iron-sulfur protein 6, mitochondrial)
